EMBL GEMs Peptoniphilus rhinitidis 1 13: Glycolysis / Gluconeogenesis
Organism: Peptoniphilus rhinitidis 1 13
14 reactions and 12 genes.
The model file names no subsystems; reactions are grouped by the subsystem or pathway that their identifiers have in BiGG, VMH, KEGG or MetaCyc, so a group may be only a fragment of its pathway.

reaction | equation | compartment | EC | gene rule | PMID
Enolase | D-Glycerate 2-phosphate ⇌ H2O + Phosphoenolpyruvate | cytosol | 4.2.1.11 | WP_010244980.1 | -
Pyruvate kinase | ADP + H+ + Phosphoenolpyruvate → ATP + Pyruvate | cytosol | 2.7.1.40 | WP_010242572.1 | -
L-lactate dehydrogenase | L-Lactate + NAD+ ⇌ H+ + NADH + Pyruvate | cytosol | 1.1.1.27 | WP_010248159.1 | -
Phosphoenolpyruvate synthase | ATP + H2O + Pyruvate → AMP + 2 H+ + Phosphoenolpyruvate + Phosphate | cytosol | 2.7.9.2 | WP_010245591.1 | -
Glucose-6-phosphate isomerase | D-Glucose 6-phosphate ⇌ D-Fructose 6-phosphate | cytosol | 5.3.1.9 | - | -
Fructose 6-phosphate aldolase | D-Fructose 6-phosphate ⇌ Dihydroxyacetone + Glyceraldehyde 3-phosphate | cytosol | 4.1.2 | - | -
Fructose-bisphosphate aldolase | D-Fructose 1,6-bisphosphate ⇌ Dihydroxyacetone phosphate + Glyceraldehyde 3-phosphate | cytosol | 4.1.2.13 | WP_010246039.1 | -
Triose-phosphate isomerase | Dihydroxyacetone phosphate ⇌ Glyceraldehyde 3-phosphate | cytosol | 5.3.1.1 | WP_010244986.1 or WP_010244989.1 | -
Glyceraldehyde-3-phosphate dehydrogenase | Glyceraldehyde 3-phosphate + NAD+ + Phosphate ⇌ 3-Phospho-D-glyceroyl phosphate + H+ + NADH | cytosol | 1.2.1.59 | WP_010242971.1 | -
Glyceraldehyde-3-phosphate dehydrogenase (NAD(P)+) (phosphorylating) | 3-Phospho-D-glyceroyl phosphate + H+ + NADPH → Glyceraldehyde 3-phosphate + NADP+ + Phosphate | cytosol | 1.2.1.59 | WP_010242971.1 | -
Phosphoglycerate kinase | 3-Phospho-D-glycerate + ATP ⇌ 3-Phospho-D-glyceroyl phosphate + ADP | cytosol | 2.7.2.3 | WP_010244989.1 | -
Phosphofructokinase | ATP + D-Fructose 6-phosphate → ADP + D-Fructose 1,6-bisphosphate + H+ | cytosol | 2.7.1.11 | WP_010242574.1 | -
Fructose-bisphosphatase | D-Fructose 1,6-bisphosphate + H2O → D-Fructose 6-phosphate + Phosphate | cytosol | 3.1.3.11 | WP_010242423.1 | -
Phosphoglycerate mutase | D-Glycerate 2-phosphate ⇌ 3-Phospho-D-glycerate | cytosol | 5.4.2.12 | WP_010244625.1 or WP_010244983.1 | -